Oxidative phosphorylation - Aethina tumida (small hive beetle)
KEGG pathway atd00190
Organism: Aethina tumida (small hive beetle) (Eukaryotes > Animals > Insects > Coleoptera)
Genes are placed on KEGG's reference pathway by orthology. The organism may not use every step.
Class: Metabolism > Energy metabolism

Reactions
* Succinate + Quinone => Fumarate + Hydroquinone. Quinone + Succinate <=> Hydroquinone + Fumarate (R02164, EC 1.3.5.1). Catalysed by succinate dehydrogenase (ubiquinone) flavoprotein subunit: SdhA (109603165), 109607726; succinate dehydrogenase (ubiquinone) iron-sulfur subunit: 109601813, SdhB (109602799), 109603500, 109606018; succinate dehydrogenase (ubiquinone) cytochrome b560 subunit: 109594614, 109596621, 109596622; succinate dehydrogenase (ubiquinone) membrane anchor subunit: 109605332, SdhD (109609174).
* Ubiquinone + NADH + H+ => Ubiquinol + NAD+. Ubiquinone + NADH + H+ + 4 H+ <=> Ubiquinol + NAD+ + 4 H+ (R11945, EC 7.1.1.2). Catalysed by NADH-ubiquinone oxidoreductase chain 1: ND1 (34926375); NADH-ubiquinone oxidoreductase chain 2: ND2 (34926354); NADH-ubiquinone oxidoreductase chain 3: ND3 (34926369); NADH-ubiquinone oxidoreductase chain 4: ND4 (34926379); NADH-ubiquinone oxidoreductase chain 4L: ND4L (34926380); NADH-ubiquinone oxidoreductase chain 5: ND5 (34926377); NADH-ubiquinone oxidoreductase chain 6: ND6 (34926347); NADH dehydrogenase (ubiquinone) Fe-S protein 1: ND-75 (109599654); NADH dehydrogenase (ubiquinone) Fe-S protein 2: ND-49 (109597806), 109606938; NADH dehydrogenase (ubiquinone) Fe-S protein 3: 109604894, 109608277; NADH dehydrogenase (ubiquinone) Fe-S protein 7: 109609272, 109609277, 126264550; NADH dehydrogenase (ubiquinone) Fe-S protein 8: ND-23 (109606351); NADH dehydrogenase (ubiquinone) flavoprotein 1: ND-51 (109594320); NADH dehydrogenase (ubiquinone) flavoprotein 2: ND-24 (109608997).
* Ubiquinone + Succinate <=> Ubiquinol + Fumarate (R13223, EC 1.3.5.1). Catalysed by succinate dehydrogenase (ubiquinone) flavoprotein subunit: SdhA, 109607726; succinate dehydrogenase (ubiquinone) iron-sulfur subunit: 109601813, SdhB, 109603500, 109606018.

Other genes on the map
* 109606475: cytochrome b-c1 complex subunit Rieske, mitochondrial-like [K00411; EC 7.1.1.8]
* RFeSP (109606776): cytochrome b-c1 complex subunit Rieske, mitochondrial [K00411; EC 7.1.1.8]
* CYTB (34926382): ubiquinol-cytochrome c reductase cytochrome b subunit [K00412]
* Cyt-c1 (109599778): ubiquinol-cytochrome c reductase cytochrome c1 subunit [K00413]
* UQCR-C2 (109599152): ubiquinol-cytochrome c reductase core subunit 2 [K00415]
* UQCR-11 (109598443): ubiquinol-cytochrome c reductase subunit 6 [K00416]
* 109595814: ubiquinol-cytochrome c reductase subunit 7 [K00417]
* UQCR-Q (109598109): ubiquinol-cytochrome c reductase subunit 8 [K00418]
* ATP8 (34926364): F-type H+-transporting ATPase subunit 8 [K02125]
* ATP6 (34926355): F-type H+-transporting ATPase subunit a [K02126]
* ATPsynC (109602141): F-type H+-transporting ATPase subunit c [K02128]
* 109594861: F-type H+-transporting ATPase subunit e [K02129]
* ATPsynF (109608765): F-type H+-transporting ATPase subunit f [K02130]
* blw (109597177): F-type H+-transporting ATPase subunit alpha [K02132]
* ATPsynbeta (109602419): ATP synthase subunit beta, mitochondrial [K02133; EC 7.1.2.2]
* ATPsyndelta (109601786): F-type H+-transporting ATPase subunit delta [K02134]
* sun (109594221): F-type H+-transporting ATPase subunit epsilon [K02135]
* ATPsyngamma (109609371): F-type H+-transporting ATPase subunit gamma [K02136]
* ATPsynO (109599628): F-type H+-transporting ATPase subunit O [K02137]
* ATPsynD (109598790): F-type H+-transporting ATPase subunit d [K02138]
* ATPsynG (109598179): F-type H+-transporting ATPase subunit g [K02140]
* VhaSFD (109603932): V-type H+-transporting ATPase subunit H [K02144]
* 109607245: V-type proton ATPase catalytic subunit A [K02145; EC 7.1.2.2]
* VhaAC39-1 (109596440): V-type H+-transporting ATPase subunit d [K02146]
* Vha55 (109596171): V-type proton ATPase subunit B [K02147]
* Vha44 (109594836): V-type H+-transporting ATPase subunit C [K02148]
* Vha26 (109596746): V-type H+-transporting ATPase subunit E [K02150]
* 109596593: V-type proton ATPase subunit F-like [K02151]
* 109593989: V-type H+-transporting ATPase subunit e [K02153]
* Vha100-2 (109594419): V-type proton ATPase 116 kDa subunit A1 [K02154]
* 109602139: V-type proton ATPase 116 kDa subunit a 1-like isoform X1 [K02154]
* Vha100-1 (109603587): V-type proton ATPase 116 kDa subunit a 1 isoform X4 [K02154]
* Vha16-1 (109594756): V-type H+-transporting ATPase 16kDa proteolipid subunit [K02155]
* COX1 (34926367): cytochrome c oxidase subunit I [K02256; EC 7.1.1.9]
* Cox10 (109594776): protoheme IX farnesyltransferase, mitochondrial [K02257; EC 2.5.1.141]
* 109593990: cytochrome c oxidase assembly protein COX15 homolog [K02259; EC 1.17.99.9]
* COX2 (34926357): cytochrome c oxidase subunit 2 [K02261]
* COX3 (34926356): cytochrome c oxidase subunit 3 [K02262]
* Cox4 (109595607): cytochrome c oxidase subunit 4 [K02263]
* COX5A (109601425): cytochrome c oxidase subunit 5A, mitochondrial [K02264]
* 109608956: cytochrome c oxidase subunit 5A, mitochondrial isoform X2 [K02264]
* 109604915: cytochrome c oxidase subunit 6A, mitochondrial-like [K02266]
* 126265510: cytochrome c oxidase subunit 6A, mitochondrial-like [K02266]
* 126265511: cytochrome c oxidase subunit 6A, mitochondrial-like [K02266]
* 126266033: cytochrome c oxidase subunit 6A, mitochondrial-like [K02266]
* COX8 (109595792): cytochrome c oxidase subunit 8 [K02273]
* 109597170: V-type proton ATPase 21 kDa proteolipid subunit c''-like [K03661]
* 109597385: V-type proton ATPase 21 kDa proteolipid subunit c''-like [K03661]
* ND-18 (109597448): NADH dehydrogenase (ubiquinone) Fe-S protein 4 [K03937]
* ND-15 (109597673): NADH dehydrogenase (ubiquinone) Fe-S protein 5 [K03938]
* ND-13A (109596368): NADH dehydrogenase (ubiquinone) Fe-S protein 6 [K03939]
* ND-MWFE (109595489): NADH dehydrogenase (ubiquinone) 1 alpha subcomplex subunit 1 [K03945]
* ND-B8 (109598338): NADH dehydrogenase (ubiquinone) 1 alpha subcomplex subunit 2 [K03946]
* ND-MLRQ (109609703): NADH dehydrogenase (ubiquinone) 1 alpha subcomplex subunit 4 [K03948]
* ND-13B (109602544): NADH dehydrogenase (ubiquinone) 1 alpha subcomplex subunit 5 [K03949]
* ND-B14 (109607590): NADH dehydrogenase (ubiquinone) 1 alpha subcomplex subunit 6 [K03950]
* 109601493: NADH dehydrogenase (ubiquinone) 1 alpha subcomplex subunit 7 [K03951]
* ND-19 (109609149): NADH dehydrogenase (ubiquinone) 1 alpha subcomplex subunit 8 [K03952]
* ND-39 (109605297): NADH dehydrogenase (ubiquinone) 1 alpha subcomplex subunit 9 [K03953]
* ND-42 (109608139): NADH dehydrogenase (ubiquinone) 1 alpha subcomplex subunit 10 [K03954]
* ND-ACP (109600079): NADH dehydrogenase (ubiquinone) 1 alpha/beta subcomplex 1, acyl-carrier protein [K03955]
* 109598623: NADH dehydrogenase (ubiquinone) 1 beta subcomplex subunit 2 [K03958]
* ND-B15 (109607268): NADH dehydrogenase (ubiquinone) 1 beta subcomplex subunit 4 [K03960]
* ND-SGDH (109599473): NADH dehydrogenase (ubiquinone) 1 beta subcomplex subunit 5 [K03961]
* ND-B17 (109604978): NADH dehydrogenase (ubiquinone) 1 beta subcomplex subunit 6 [K03962]
* ND-B18 (109602024): NADH dehydrogenase (ubiquinone) 1 beta subcomplex subunit 7 [K03963]
* ND-ASHI (109599870): NADH dehydrogenase (ubiquinone) 1 beta subcomplex subunit 8 [K03964]
* 109604924: NADH dehydrogenase [ubiquinone] 1 beta subcomplex subunit 9 [K03965]
* ND-B14.5B (109601068): NADH dehydrogenase (ubiquinone) 1 subunit C2 [K03968]
* 109595343: cytochrome c, testis-specific [K08738]
* NP15.6 (109598906): NADH dehydrogenase (ubiquinone) 1 beta subcomplex subunit 11 [K11351]
* ND-B16.6 (109601359): NADH dehydrogenase (ubiquinone) 1 alpha subcomplex subunit 13 [K11353]
* Nurf-38 (109595318): inorganic pyrophosphatase isoform X2 [K11726; EC 3.6.1.1]

Modules complete in this genome
* NADH:ubiquinone oxidoreductase, mitochondria (M00142)
* NADH dehydrogenase (ubiquinone) Fe-S protein/flavoprotein complex, mitochondria (M00143)
* Succinate dehydrogenase (ubiquinone) (M00148)
* Cytochrome bc1 complex respiratory unit (M00151)
* F-type ATPase, eukaryotes (M00158)
* V-type ATPase, eukaryotes (M00160)
